2725493.3 (emmamglass/ProbioticsAndWomensHealth): Pyruvate metabolism
Organism: Brevundimonas huaxiensis
12 reactions and 18 genes.
The model file names no subsystems; reactions are grouped by the subsystem or pathway that their identifiers have in BiGG, VMH, KEGG or MetaCyc, so a group may be only a fragment of its pathway.
Identifiers like rxy:Rxyl_1123 are KEGG genes, often of other species, which seem to stand in for this genome's matching genes.

1. Glyoxalase Ii, EC 3.1.2.6
   (R)-S-Lactoylglutathione + H2O <-> D-Lactate + GSH + H+  (cytosol)
   Genes: rxy:Rxyl_1123 or ccu:Ccur_04020 or haxi:HAALTHF_35130n or bvc:CEP68_15810 or brg:A4249_00300 or srg:XF24_00487

2. (R)-S-Lactoylglutathione methylglyoxal-lyase (isomerizing), EC 4.4.1.5
   (R)-S-Lactoylglutathione <-> 2-Oxopropanal + GSH  (cytosol)
   Genes: brev:E7T10_01495 or hut:Huta_2185 or vfi:VF_A0640

3. (R)-Lactate:ferricytochrome-c 2-oxidoreductase, EC 1.1.2.4
   2 Cytochrome c3+ + D-Lactate <-> 2 Cytochrome c2+ + Pyruvate + 2 H+  (cytosol)
   Genes: rru:Rru_A0442

4. Ppdk, EC 2.7.9.1
   ATP + Phosphate + Pyruvate -> PPi + AMP + Phosphoenolpyruvate + 2 H+  (cytosol)
   Genes: bvc:CEP68_03785

5. Phosphoenolpyruvate Carboxylase, EC 4.1.1.31
   H2O + CO2 + Phosphoenolpyruvate <-> Phosphate + Oxaloacetate + H+  (cytosol)
   Genes: bvc:CEP68_06665

6. NTP:pyruvate O2-phosphotransferase, EC 2.7.1.40
   NTP + Pyruvate <-> NDP + Phosphoenolpyruvate + H+  (cytosol)
   Genes: bvc:CEP68_13080

7. L-Lactate Dehydrogenase (Ferricytochrome), EC 1.1.2.3
   L-Lactate + 2 Cytochrome c3+ <-> Pyruvate + 2 H+ + 2 Cytochrome c2+  (cytosol)
   Genes: bvc:CEP68_12525

8. 'malic' enzyme, EC 1.1.1.38, 1.1.1.39
   NAD + L-Malate <-> NADH + CO2 + Pyruvate  (cytosol)
   Genes: cyi:CBM981_0512

9. Malate Dehydrogenase (Oxaloacetate Decarboxylating) (Nadp+), EC 1.1.1.40
   NADP + L-Malate <-> NADPH + CO2 + Pyruvate  (cytosol)
   Genes: brev:E7T10_02015

10. ATP:acetate adenylyltransferase, EC 6.2.1.1
   ATP + Acetate -> Acetyl adenylate + PPi  (cytosol)
   Genes: brev:E7T10_00185

11. Acetyl Adenylate:Coa Acetyltransferase, EC 6.2.1.1
   CoA + Acetyl adenylate <-> AMP + Acetyl-CoA + H+  (cytosol)
   Genes: brev:E7T10_00185

12. Malate Synthase, EC 2.3.3.9, 4.1.3.2
   Glyoxalate + H2O + Acetyl-CoA -> L-Malate + CoA + H+  (cytosol)
   Genes: brg:A4249_15295

Genes: rxy:Rxyl_1123, ccu:Ccur_04020, haxi:HAALTHF_35130n, bvc:CEP68_15810, brg:A4249_00300, srg:XF24_00487, rru:Rru_A0442, brg:A4249_15295, brev:E7T10_01495, hut:Huta_2185, vfi:VF_A0640, bvc:CEP68_03785, bvc:CEP68_12525, cyi:CBM981_0512, brev:E7T10_00185, bvc:CEP68_06665, brev:E7T10_02015, bvc:CEP68_13080